Glycine, serine, alanine, and threonine metabolism in Mycobacterium chlorophenolicum DSM 43826
Subsystem of EMBL GEMs Mycobacterium chlorophenolicum DSM 43826, a genome-scale metabolic model of Mycobacterium chlorophenolicum DSM 43826. It holds 3 reactions and 3 genes.
The model file names no subsystems; reactions are grouped by the subsystem or pathway that their identifiers have in BiGG, VMH, KEGG or MetaCyc, so a group may be only a fragment of its pathway.

reaction | equation | compartment | EC | gene rule | PMID
HSDx | L-Homoserine + NAD+ ⇌ L-Aspartate 4-semialdehyde + H+ + NADH | cytosol | 1.1.1.3 | WP_048473431.1 | -
L-allo-Threonine Aldolase | L-Allo-threonine → Acetaldehyde + Glycine | cytosol | 4.1.2.5 | WP_048468989.1 or WP_048473639.1 | -
Threonine aldolase | L-Threonine → Acetaldehyde + Glycine | cytosol | 4.1.2.5 | WP_048468989.1 or WP_048473639.1 | -

Genes: WP_048473431.1, WP_048468989.1, WP_048473639.1